Polypeptide chain elongation in Telmatocola sphagniphila

Class: Protein biosynthesis. Proteins placed by automatic annotation (unreviewed entries).

Other members. Genes: efp (KIH39_12060, A0A8E6B9D4)
